Naphthalene degradation - Methanosarcina acetivorans
KEGG pathway mac00626
Organism: Methanosarcina acetivorans (Prokaryotes > Archaea > Methanobacteriota > Methanosarcina)
Projected from a reference pathway through KEGG orthologs, so not all of it need apply to this organism.
Class: Metabolism > Xenobiotics biodegradation and metabolism

[Reactions]
- 1-Hydroxymethylnaphthalene => 1-Naphthaldehyde. 1-Hydroxymethylnaphthalene + NAD+ <=> 1-Naphthaldehyde + NADH + H+ (R06917, EC 1.1.1.1). Catalysed by alcohol dehydrogenase: adh (MA_2630).
- (2-Naphthyl)methanol => 2-Naphthaldehyde. (2-Naphthyl)methanol + NAD+ <=> 2-Naphthaldehyde + NADH + H+ (R06927, EC 1.1.1.1). Catalysed by alcohol dehydrogenase: adh.
